Organism: Spongiactinospora gelatinilytica. Proteins placed by automatic annotation (unreviewed entries).

Sub-pathway: L-valine from pyruvate
Step 1 of 4: acetolactate synthase (EC 2.2.1.6). Genes: C1I98_04965 (A0A2W2HR54), C1I98_04960 (A0A2W2IWW3)
  2 pyruvate + H(+) = (2S)-2-acetolactate + CO2 [RHEA:25249]
Step 2 of 4: ketol-acid reductoisomerase (NADP(+)) (EC 1.1.1.86); ketol-acid reductoisomerase [NAD(P)(+)] (EC 1.1.1.383). Genes: ilvC (C1I98_04970, A0A2W2HW94)
  (2R)-2,3-dihydroxy-3-methylbutanoate + NADP(+) = (2S)-2-acetolactate + NADPH + H(+) [RHEA:22068]
  (2R,3R)-2,3-dihydroxy-3-methylpentanoate + NADP(+) = (S)-2-ethyl-2-hydroxy-3-oxobutanoate + NADPH + H(+) [RHEA:13493]
Step 3 of 4: dihydroxy-acid dehydratase (EC 4.2.1.9). Genes: ilvD (C1I98_35170, A0A2W2FJC9)
  (2R,3R)-2,3-dihydroxy-3-methylpentanoate = (S)-3-methyl-2-oxopentanoate + H2O [RHEA:27694]
  (2R)-2,3-dihydroxy-3-methylbutanoate = 3-methyl-2-oxobutanoate + H2O [RHEA:24809]
Step 4 of 4: branched-chain-amino-acid transaminase (EC 2.6.1.42). Genes: C1I98_11560 (A0A2W2HUZ8)
  L-isoleucine + 2-oxoglutarate = (S)-3-methyl-2-oxopentanoate + L-glutamate [RHEA:24801]
  L-valine + 2-oxoglutarate = 3-methyl-2-oxobutanoate + L-glutamate [RHEA:24813]
  L-leucine + 2-oxoglutarate = 4-methyl-2-oxopentanoate + L-glutamate [RHEA:18321]

Pathway: L-valine biosynthesis (amino-acid biosynthesis) in Spongiactinospora gelatinilytica.
